Target: Src
Organism: Mus musculus (translated from human by orthology)
Evidence: text mining, prediction, high-throughput screens or automatic expansion of pathway diagrams; not curated as such by hand
Identifier: P05480
Protein name: Proto-oncogene tyrosine-protein kinase Src

Text-mined or predicted regulation:
1. Pag1 (Phosphoprotein associated with glycosphingolipid-enriched microdomains 1) acts on Src [Sparser; PMID 10838156, 15845350, 16115959, 18614016, 19827767, 19874824, 20337577, 21632985, 21940449, 22848394, 23159740, 26030592, 26234813, 26993602, 27600824, 28098256, 28178691, 28784162, 31287657, 7680927]
2. Il1b (Interleukin-1 beta) acts on Src [REACH, Sparser; PMID 19281832, 19878566, 20833166]
3. Ins1 (Insulin-1) acts on Src [REACH, Sparser; PMID 15998256, 24632852, 25748795]
4. Ins2 (Insulin-2) acts on Src [REACH, Sparser; PMID 15998256, 24632852, 25748795]
5. Lep (Leptin) acts on Src [REACH, Sparser; PMID 21286276, 33037073, 33453975]
6. Amph (Amphiphysin) acts on Src [REACH; PMID 30419241, 30599269]
7. F2 (Prothrombin) acts on Src [REACH, Sparser; PMID 21670231, 32257395]
8. Il13 (Interleukin-13) acts on Src [Sparser; PMID 22384144, 32098194]
9. Ptp4a1 (Protein tyrosine phosphatase type IVA 1) acts on Src [REACH; PMID 29057934, 29345291]
10. Slc2a1 (Solute carrier family 2, facilitated glucose transporter member 1) acts on Src [REACH; PMID 27931517, 31598171]
11. Tnf (Tumor necrosis factor) acts on Src [REACH, Sparser; PMID 21474822, 26157351]
12. Abcb1a (ATP-dependent translocase ABCB1) acts on Src [REACH; PMID 26877779]
13. Ager (Advanced glycation end product-specific receptor) acts on Src [REACH; PMID 27572515]
14. Alb (Albumin) acts on Src [Sparser; PMID 27170175]
15. Arfrp1 (ADP-ribosylation factor-related protein 1) acts on Src [Sparser; PMID 29464048]
16. Bdnf (Neurotrophic factor BDNF precursor form) acts on Src [Sparser; PMID 26252487]
17. Bsg (Basigin) acts on Src [RLIMS-P; PMID 25428919]
18. C1ql1 (C1q-related factor) acts on Src [Sparser; PMID 31920979]
19. Cat (Catalase) acts on Src [REACH; PMID 26931461]
20. Cd24 (Signal transducer CD24) acts on Src [Sparser; PMID 22760497]
21. Cd63 (CD63 antigen) acts on Src [REACH; PMID 18211905]
22. Cdc42bpa acts on Src [NetworKIN; PMID 17570479]
23. Ctsg (Cathepsin G) acts on Src [REACH; PMID 29137389]
24. Cxcl12 (Stromal cell-derived factor 1) acts on Src [REACH; PMID 20847314]
25. Dpysl3 (Dihydropyrimidinase-related protein 3) acts on Src [REACH; PMID 24339867]
26. Epha1 (Ephrin type-A receptor 1) acts on Src [REACH, Sparser; PMID 14499344]
27. Ephb4 (Ephrin type-B receptor 4) acts on Src [REACH; PMID 31641103]
28. F2r (Proteinase-activated receptor 1) acts on Src [REACH; PMID 30758841]
29. Fdft1 (Squalene synthase) acts on Src [REACH; PMID 32862200]
30. Gdf15 (Growth/differentiation factor 15) acts on Src [REACH; PMID 21718220]
31. Hck (Tyrosine-protein kinase HCK) acts on Src [REACH, Sparser; PMID 31287657]
32. Hes1 (Transcription factor HES-1) acts on Src [REACH; PMID 19808903]
33. Hmgb1 (High mobility group protein B1) acts on Src [Sparser; PMID 27572515]
34. Hrg acts on Src [Sparser; PMID 12753909]
35. Hspa5 (Endoplasmic reticulum chaperone BiP) acts on Src [REACH, Sparser; PMID 25958313]
36. Igf1 (Insulin-like growth factor 1) acts on Src [REACH; PMID 22148072]
37. Il25 (Interleukin-25) acts on Src [RLIMS-P; PMID 27462789]
38. Il2rg (Cytokine receptor common subunit gamma) acts on Src [REACH, Sparser; PMID 32352989]
39. Lcn2 (Neutrophil gelatinase-associated lipocalin) acts on Src [Sparser; PMID 18957516]
40. Mcl1 (Induced myeloid leukemia cell differentiation protein Mcl-1 homolog) acts on Src [REACH; PMID 31735913]
41. Mmp2 (72 kDa type IV collagenase) acts on Src [REACH; PMID 30677226]
42. Ncapg acts on Src [REACH; PMID 32683421]
43. Nrg1 acts on Src [Sparser; PMID 12753909]
44. Ntn1 (Netrin-1) acts on Src [REACH, Sparser; PMID 27881869]
45. Ntrk2 (BDNF/NT-3 growth factors receptor) acts on Src [REACH; PMID 26947127]
46. Paox (Peroxisomal N(1)-acetyl-spermine/spermidine oxidase) acts on Src [REACH; PMID 19350555]
47. Pdgfa (Platelet-derived growth factor subunit A) acts on Src [Sparser; PMID 15845350]
48. Prkacb (cAMP-dependent protein kinase catalytic subunit beta) acts on Src [NetworKIN; PMID 17570479]
49. Prkdc (DNA-dependent protein kinase catalytic subunit) acts on Src [NetworKIN; PMID 17570479]
50. Rap1a (Ras-related protein Rap-1A) acts on Src [REACH; PMID 34725437]
51. Rapgef3 (Rap guanine nucleotide exchange factor 3) acts on Src [REACH; PMID 20978090]
52. Renbp (N-acylglucosamine 2-epimerase) acts on Src [REACH, Sparser; PMID 28178976]
53. Shh (Sonic hedgehog protein) acts on Src [Sparser; PMID 23335293]
54. Sod3 (Extracellular superoxide dismutase [Cu-Zn]) acts on Src [REACH; PMID 25751262]
55. Tacr1 (Substance-P receptor) acts on Src [REACH; PMID 26114632]
56. Tacr2 (Substance-K receptor) acts on Src [REACH; PMID 26114632]
57. Tacr3 (Neuromedin-K receptor) acts on Src [REACH; PMID 26114632]
58. Timp2 acts on Src [REACH; PMID 26556867]
59. Tmed9 (Transmembrane emp24 domain-containing protein 9) acts on Src [Sparser; PMID 18957516]
60. Tnfsf10 (Tumor necrosis factor ligand superfamily member 10) acts on Src [Sparser; PMID 27821809]
61. Trib1 (Tribbles homolog 1) acts on Src [REACH; PMID 28624785]
62. Wnt5a (Protein Wnt-5a) acts on Src [Sparser; PMID 24077283]
63. Zc3h12a (Endoribonuclease ZC3H12A) acts on Src [REACH; PMID 35257717]
64. Signalling regulators without a cited paper, each acts on Src: Cd22, Ephb3, Epor, Hcls1, Il2rb, Irs1, Sh2b3, Snca, Tuba1a, Tuba1b [Li2012]
65. Ar (Androgen receptor) induces transcription of Src [ExTRI; PMID 10454563, 17079466, 17108144, 18687691, 19305643]
66. Jun (Transcription factor Jun) induces transcription of Src [ExTRI, GEREDB; PMID 14736735, 16798740, 18216279, 23533633, 7499226]
67. Ncoa1 (Nuclear receptor coactivator 1) induces transcription of Src [ExTRI; PMID 17400812, 17495236, 19305643]
68. Ncoa3 induces transcription of Src [ExTRI, GEREDB; PMID 12650696, 17671194, 19305643]
69. Ncoa2 (Nuclear receptor coactivator 2) induces transcription of Src [ExTRI; PMID 10454563, 19305643]
70. Sp3 (Transcription factor Sp3) induces transcription of Src [ExTRI; PMID 10625617, 16781829]
71. Arnt (Aryl hydrocarbon receptor nuclear translocator) induces transcription of Src [ExTRI; PMID 12024042]
72. Egr1 (Early growth response protein 1) induces transcription of Src [ExTRI, PAZAR, ReMap, DoRothEA confidence B; PMID 23091071]
73. Esr2 (Estrogen receptor beta) induces transcription of Src [ExTRI; PMID 20160136]
74. Foxo3 (Forkhead box protein O3) induces transcription of Src [ExTRI; PMID 18687691]
75. Gtf2i (General transcription factor II-I) induces transcription of Src [ExTRI; PMID 20568114]
76. Hhex (Hematopoietically-expressed homeobox protein Hhex) induces transcription of Src [ExTRI, ReMap, DoRothEA confidence D; PMID 22874537]
77. Hif1a (Hypoxia-inducible factor 1-alpha) induces transcription of Src [ExTRI; PMID 20127031]
78. Hnf4a (Hepatocyte nuclear factor 4-alpha) induces transcription of Src [ENCODE-proximal, ExTRI, HOCOMOCO, PAZAR, ReMap, DoRothEA confidence B; PMID 10915780]
79. Jdp2 (Jun dimerization protein 2) induces transcription of Src [ExTRI; PMID 15983373]
80. Junb (Transcription factor JunB) induces transcription of Src [ExTRI; PMID 1630451]
81. Kat7 (Histone acetyltransferase KAT7) induces transcription of Src [ExTRI; PMID 14966289]
82. Mafb (Transcription factor MafB) induces transcription of Src [ExTRI; PMID 22753472]
83. Nfatc1 induces transcription of Src [ExTRI, GEREDB; PMID 19576893]
84. Nfic (Nuclear factor 1 C-type) induces transcription of Src [ExTRI; PMID 10066764]
85. Rela (Transcription factor p65) induces transcription of Src [ExTRI; PMID 17495236]
86. Relb (Transcription factor RelB) induces transcription of Src [ExTRI; PMID 10227387]
87. Stat5a (Signal transducer and activator of transcription 5A) induces transcription of Src [ExTRI, ReMap, DoRothEA confidence D; PMID 18996136]
88. Thra (Thyroid hormone receptor alpha) induces transcription of Src [ExTRI; PMID 12034878]
89. Transcription factors without a cited paper, each regulates transcription of Src: Adnp, Arid2, Atf1, Bach1, Bcl11a, Cebpd, Clock, E2f5, E2f6, Ehf, Elf1, Esrra, Etv1, Etv4, Fli1, Fosl2, Hbp1, Hinfp, Hsf1, Ikzf1, Jund, Kdm5b, Klf1, Klf4, Klf5, Klf6, Lyl1, Max, Maz, Mbd1, Myc, Mycn, Mynn, Myod1, Neurod1, Nfe2l2, Nr2f1, Nr2f6, Nr4a1, Pax5, Prdm14, Runx3, Rxra, Snai2, Spi1, Tbp, Tcf3, Tfap4, Thap1, Tp63, Usf1, Yy1, Zbtb33, Zeb1, Zfp273, Zfp384, Zfp457, Zfp58, Zfp595, Zfp708, Zfp738, Zfp85, Zhx2, Zkscan1, Znf143, Znf207, Znf24, Znf728, Znf740 [ReMap, DoRothEA confidence D]; Bhlhe40 [JASPAR, ReMap, DoRothEA confidence C]; Cebpa, Fos, Foxa1, Foxp1, Mitf, Tal1, Tfap2c [PAZAR, DoRothEA confidence D]; Ctcf, Runx1, Stat1, Tp53 [PAZAR, ReMap, DoRothEA confidence B]; Ebf1, Hnf4g, Tcf12 [ENCODE-proximal, ReMap, DoRothEA confidence D]; Ep300, Tcf4 [ENCODE-proximal]; Zbtb7a [ARACNe-GTEx, ReMap, DoRothEA confidence C]; Znf263 [HOCOMOCO, PAZAR, ReMap, DoRothEA confidence B]
90. Phosphorylation at Ser6 by Ptpn11 [REACH; PMID 18757826]
91. Phosphorylation at Tyr221 by Erbb2 [BEL-Large-Corpus, REACH, Sparser; PMID 12753909, 16769082, 19617202, 19762712, 25412774]; Pdgfra [Sparser; PMID 25412774]; Egfr [RLIMS-P; PMID 14760089]; Nrg1 [Sparser; PMID 12753909]; Hrg [Sparser; PMID 12753909]
92. Phosphorylation at Tyr343 by Csk [PhosphoNetworks]
93. Phosphorylation at Tyr418 by Sla [NCI-PID; PMID 10779329, 11074000, 16537894, 1696179, 18193084, 18799748, 2415973, 7477410, 7730365, 9425276, 9742401]; Egf [REACH, Sparser; PMID 15845350, 19481075, 21062671, 23349873, 24662916, 26446840, 27462789, 32098194, 34748042]; Egfr [REACH, RLIMS-P, Sparser; PMID 18460189, 22957061, 23942551, 25303742, 26549523]; Ptpra [NCI-PID, REACH; PMID 10228160, 11238661, 16227616, 28656243]; S1pr1 [NCI-PID; PMID 11230698, 11709084, 11726541, 17349748]; Tgfb1 [REACH, Sparser; PMID 19132220, 21829547, 25337707, 26877779]; Ptn [NCI-PID; PMID 16908672, 8175719, 9553134]; Ptpn2 [NCI-PID, REACH, Sparser; PMID 15696169, 18948751, 27611995]; Il1b [REACH, Sparser; PMID 19281832, 19878566, 20833166]; Ins1 [REACH, Sparser; PMID 15998256, 24632852, 25748795]; Ins2 [REACH, Sparser; PMID 15998256, 24632852, 25748795]; Lep [REACH, Sparser; PMID 21286276, 33037073, 33453975]; Ptprj [NCI-PID; PMID 10428027, 18936167]; Rala [NCI-PID; PMID 10675331, 12110590]; Il13 [Sparser; PMID 22384144, 32098194]; Tnf [REACH, Sparser; PMID 21474822, 26157351]; Ptp4a1 [REACH; PMID 29057934, 29345291]; Amph [REACH; PMID 30419241, 30599269]; Prkcd [REACH; PMID 26700818]; Pten [REACH, Sparser; PMID 22482061]; Ptpn13 [NCI-PID; PMID 11983165]; Gnai2 [NCI-PID; PMID 11160627]; Tnc [NCI-PID; PMID 19470583]; Sod3 [REACH; PMID 25751262]; Igf1 [REACH; PMID 22148072]; Cbl [REACH; PMID 19489726]; Ntn1 [REACH, Sparser; PMID 27881869]; Hck [REACH, Sparser; PMID 31287657]; F2r [REACH; PMID 30758841]; Pag1 [Sparser; PMID 31287657]; Ddr2 [REACH; PMID 21288331]; Ager [REACH; PMID 27572515]; Timp2 [REACH; PMID 26556867]; Paox [REACH; PMID 19350555]; F2 [REACH, Sparser; PMID 32257395]; Zc3h12a [REACH; PMID 35257717]; Hmgb1 [Sparser; PMID 27572515]; Shh [Sparser; PMID 23335293]; Tmed9 [Sparser; PMID 18957516]; Lcn2 [Sparser; PMID 18957516]; Cav1 [Sparser; PMID 27170175]; Alb [Sparser; PMID 27170175]; Slc2a1 [REACH; PMID 27931517]; Hes1 [REACH; PMID 19808903]; Cxcl12 [REACH; PMID 20847314]; Ptprb [REACH; PMID 20301196]; Cd63 [REACH; PMID 18211905]; Tgfbr3 [REACH; PMID 25499979]; Ctsg [REACH; PMID 29137389]; Dpysl3 [REACH; PMID 24339867]; Sh3pxd2a [REACH; PMID 26446840]; Grb2 [REACH; PMID 25381250]; Mmp2 [REACH; PMID 30677226]; Renbp [REACH, Sparser; PMID 28178976]; Hspa5 [REACH, Sparser; PMID 25958313]; Ntrk2 [REACH; PMID 26947127]; Plcg2 [REACH; PMID 26101325]; Cdh5 [REACH; PMID 27381080]; Rapgef3 [REACH; PMID 20978090]; Trib1 [REACH; PMID 28624785]; Flna [REACH; PMID 21660952]; Fyn [REACH; PMID 23219913]; Lck [REACH; PMID 23219913]; Epha1 [REACH, Sparser; PMID 14499344]; Itgb1 [REACH; PMID 30268477]; Hgf [REACH, Sparser; PMID 23524339]; Ror1 [REACH; PMID 22439932]; Il2rg [REACH, Sparser; PMID 32352989]; Fdft1 [REACH; PMID 32862200]; Gdf15 [REACH; PMID 21718220]; Kdr [REACH; PMID 33726754]; Ahr [REACH; PMID 34991250]; Rap1a [REACH; PMID 34725437]; Ephb4 [REACH; PMID 31641103]; Dgka [REACH, Sparser; PMID 35131384]; Mcl1 [REACH; PMID 31735913]; Ncapg [REACH; PMID 32683421]; Atp1a1 [REACH; PMID 31114755]; Sdc2 [REACH; PMID 22471946]; Anxa2 [REACH; PMID 22957061]; Abcb1a [REACH; PMID 26877779]; Cat [REACH; PMID 26931461]; Akt1 [REACH; PMID 28075016]; Tacr1 [REACH; PMID 26114632]; Tacr2 [REACH; PMID 26114632]; Tacr3 [REACH; PMID 26114632]; Bsg [RLIMS-P; PMID 25428919]; Il25 [RLIMS-P; PMID 27462789]; Pdgfa [Sparser; PMID 15845350]; Pdgfb [Sparser; PMID 15845350]; Cd24 [Sparser; PMID 22760497]; Bdnf [Sparser; PMID 26252487]; Wnt5a [Sparser; PMID 24077283]; Tlr3 [Sparser; PMID 32272583]; Igf1r [Sparser; PMID 32683421]; C1ql1 [Sparser; PMID 31920979]; Lyn [Sparser; PMID 26536590]; Crk [Sparser; PMID 19350053]
94. Phosphorylation at Tyr424 by Sla [NCI-PID; PMID 10779329, 11074000, 16537894, 1696179, 18193084, 18799748, 2415973, 7477410, 7730365, 9425276, 9742401]; Egf [REACH, Sparser; PMID 15845350, 19481075, 21062671, 23349873, 24662916, 26446840, 27462789, 32098194, 34748042]; Egfr [REACH, RLIMS-P, Sparser; PMID 18460189, 22957061, 23942551, 25303742, 26549523]; Ptpra [NCI-PID, REACH; PMID 10228160, 11238661, 16227616, 28656243]; S1pr1 [NCI-PID; PMID 11230698, 11709084, 11726541, 17349748]; Tgfb1 [REACH, Sparser; PMID 19132220, 21829547, 25337707, 26877779]; Ptn [NCI-PID; PMID 16908672, 8175719, 9553134]; Ptpn2 [NCI-PID, REACH, Sparser; PMID 15696169, 18948751, 27611995]; Il1b [REACH, Sparser; PMID 19281832, 19878566, 20833166]; Ins1 [REACH, Sparser; PMID 15998256, 24632852, 25748795]; Ins2 [REACH, Sparser; PMID 15998256, 24632852, 25748795]; Lep [REACH, Sparser; PMID 21286276, 33037073, 33453975]; Ptprj [NCI-PID; PMID 10428027, 18936167]; Rala [NCI-PID; PMID 10675331, 12110590]; Il13 [Sparser; PMID 22384144, 32098194]; Tnf [REACH, Sparser; PMID 21474822, 26157351]; Ptp4a1 [REACH; PMID 29057934, 29345291]; Amph [REACH; PMID 30419241, 30599269]; Prkcd [REACH; PMID 26700818]; Pten [REACH, Sparser; PMID 22482061]; Ptpn13 [NCI-PID; PMID 11983165]; Gnai2 [NCI-PID; PMID 11160627]; Tnc [NCI-PID; PMID 19470583]; Sod3 [REACH; PMID 25751262]; Igf1 [REACH; PMID 22148072]; Cbl [REACH; PMID 19489726]; Ntn1 [REACH, Sparser; PMID 27881869]; Hck [REACH, Sparser; PMID 31287657]; F2r [REACH; PMID 30758841]; Pag1 [Sparser; PMID 31287657]; Ddr2 [REACH; PMID 21288331]; Ager [REACH; PMID 27572515]; Timp2 [REACH; PMID 26556867]; Paox [REACH; PMID 19350555]; F2 [REACH, Sparser; PMID 32257395]; Zc3h12a [REACH; PMID 35257717]; Hmgb1 [Sparser; PMID 27572515]; Shh [Sparser; PMID 23335293]; Tmed9 [Sparser; PMID 18957516]; Lcn2 [Sparser; PMID 18957516]; Cav1 [Sparser; PMID 27170175]; Alb [Sparser; PMID 27170175]; Slc2a1 [REACH; PMID 27931517]; Hes1 [REACH; PMID 19808903]; Cxcl12 [REACH; PMID 20847314]; Ptprb [REACH; PMID 20301196]; Cd63 [REACH; PMID 18211905]; Tgfbr3 [REACH; PMID 25499979]; Ctsg [REACH; PMID 29137389]; Dpysl3 [REACH; PMID 24339867]; Sh3pxd2a [REACH; PMID 26446840]; Grb2 [REACH; PMID 25381250]; Mmp2 [REACH; PMID 30677226]; Renbp [REACH, Sparser; PMID 28178976]; Hspa5 [REACH, Sparser; PMID 25958313]; Ntrk2 [REACH; PMID 26947127]; Plcg2 [REACH; PMID 26101325]; Cdh5 [REACH; PMID 27381080]; Rapgef3 [REACH; PMID 20978090]; Trib1 [REACH; PMID 28624785]; Flna [REACH; PMID 21660952]; Fyn [REACH; PMID 23219913]; Lck [REACH; PMID 23219913]; Epha1 [REACH, Sparser; PMID 14499344]; Itgb1 [REACH; PMID 30268477]; Hgf [REACH, Sparser; PMID 23524339]; Ror1 [REACH; PMID 22439932]; Il2rg [REACH, Sparser; PMID 32352989]; Fdft1 [REACH; PMID 32862200]; Gdf15 [REACH; PMID 21718220]; Kdr [REACH; PMID 33726754]; Ahr [REACH; PMID 34991250]; Rap1a [REACH; PMID 34725437]; Ephb4 [REACH; PMID 31641103]; Dgka [REACH, Sparser; PMID 35131384]; Mcl1 [REACH; PMID 31735913]; Ncapg [REACH; PMID 32683421]; Atp1a1 [REACH; PMID 31114755]; Sdc2 [REACH; PMID 22471946]; Anxa2 [REACH; PMID 22957061]; Abcb1a [REACH; PMID 26877779]; Cat [REACH; PMID 26931461]; Akt1 [REACH; PMID 28075016]; Tacr1 [REACH; PMID 26114632]; Tacr2 [REACH; PMID 26114632]; Tacr3 [REACH; PMID 26114632]; Bsg [RLIMS-P; PMID 25428919]; Il25 [RLIMS-P; PMID 27462789]; Pdgfa [Sparser; PMID 15845350]; Pdgfb [Sparser; PMID 15845350]; Cd24 [Sparser; PMID 22760497]; Bdnf [Sparser; PMID 26252487]; Wnt5a [Sparser; PMID 24077283]; Tlr3 [Sparser; PMID 32272583]; Igf1r [Sparser; PMID 32683421]; C1ql1 [Sparser; PMID 31920979]; Lyn [Sparser; PMID 26536590]; Crk [Sparser; PMID 19350053]
95. Phosphorylation at Tyr529 by Pag1 [Sparser; PMID 10838156, 15845350, 16115959, 18614016, 19827767, 19874824, 20337577, 21632985, 21940449, 22848394, 23159740, 26030592, 26234813, 26993602, 27600824, 28098256, 28178691, 28784162, 31287657, 7680927]; Chka [REACH, Sparser; PMID 15845350, 22823952, 26453921, 28784162]; Matk [REACH, Sparser; PMID 26453921, 27600824]; Ptk2 [RLIMS-P; PMID 18452157]; Ptpn12 [REACH; PMID 19595712]; Cdk1 [REACH; PMID 21442024]; Hck [REACH, Sparser; PMID 31287657]; F2 [REACH; PMID 21670231]; Cav1 [Sparser; PMID 25005359]; Slc2a1 [REACH; PMID 31598171]; Ptp4a1 [REACH; PMID 29057934]; Itgb3 [Sparser; PMID 16115959]; Rac2 [REACH; PMID 25428919]; Tnfsf10 [Sparser; PMID 27821809]; Arfrp1 [Sparser; PMID 29464048]
96. Phosphorylation at Tyr535 by Pag1 [Sparser; PMID 10838156, 15845350, 16115959, 18614016, 19827767, 19874824, 20337577, 21632985, 21940449, 22848394, 23159740, 26030592, 26234813, 26993602, 27600824, 28098256, 28178691, 28784162, 31287657, 7680927]; Chka [REACH, Sparser; PMID 15845350, 22823952, 26453921, 28784162]; Matk [REACH, Sparser; PMID 26453921, 27600824]; Ptk2 [RLIMS-P; PMID 18452157]; Ptpn12 [REACH; PMID 19595712]; Cdk1 [REACH; PMID 21442024]; Hck [REACH, Sparser; PMID 31287657]; F2 [REACH; PMID 21670231]; Cav1 [Sparser; PMID 25005359]; Slc2a1 [REACH; PMID 31598171]; Ptp4a1 [REACH; PMID 29057934]; Itgb3 [Sparser; PMID 16115959]; Rac2 [REACH; PMID 25428919]; Tnfsf10 [Sparser; PMID 27821809]; Arfrp1 [Sparser; PMID 29464048]